A KEGG organism pathway
Organism: Tolypothrix tenuis (Prokaryotes > Bacteria > Cyanobacteriota > Tolypothrix)
Projected from a reference pathway through KEGG orthologs, so not all of it need apply to this organism.

Reactions:
  L-Tyrosine <=> 3-(4-Hydroxyphenyl)pyruvate. L-Tyrosine + 2-Oxoglutarate <=> 3-(4-Hydroxyphenyl)pyruvate + L-Glutamate (R00734, EC 2.6.1.1, 2.6.1.9). Catalysed by aspartate aminotransferase: NIES37_26020; histidinol-phosphate aminotransferase: NIES37_06800, NIES37_34400.
  3-(4-Hydroxyphenyl)pyruvate => Homogentisate. 3-(4-Hydroxyphenyl)pyruvate + Oxygen <=> Homogentisate + CO2 (R02521, EC 1.13.11.27). Catalysed by 4-hydroxyphenylpyruvate dioxygenase: NIES37_43840.
  3,4-Dihydroxy-L-phenylalanine => Dopamine. 3,4-Dihydroxy-L-phenylalanine <=> Dopamine + CO2 (R02080, EC 4.1.1.28). Catalysed by aromatic-L-amino-acid/L-tryptophan decarboxylase: NIES37_28040.
  L-Tyrosine <=> Phenol. L-Tyrosine + H2O <=> Phenol + Pyruvate + Ammonia (R00728, EC 4.1.99.2). Catalysed by tyrosine phenol-lyase: NIES37_61820.
  L-Tyrosine => Tyramine. L-Tyrosine <=> Tyramine + CO2 (R00736, EC 4.1.1.28). Catalysed by aromatic-L-amino-acid/L-tryptophan decarboxylase: NIES37_28040.
  Tyramine => 4-Hydroxyphenylacetaldehyde. Tyramine + H2O + Oxygen <=> 4-Hydroxyphenylacetaldehyde + Ammonia + Hydrogen peroxide (R02382, EC 1.4.3.21). Catalysed by primary-amine oxidase: tynA (NIES37_10230).
  3-(4-Hydroxyphenyl)pyruvate <=> 2-Hydroxy-3-(4-hydroxyphenyl)propenoate (R03342, EC 5.3.2.1). Catalysed by phenylpyruvate tautomerase: NIES37_47500.
  Succinate semialdehyde => Succinate. Succinate semialdehyde + NAD+ + H2O <=> Succinate + NADH + H+ (R00713, EC 1.2.1.16). Catalysed by succinate-semialdehyde dehydrogenase / glutarate-semialdehyde dehydrogenase: NIES37_65930.
  Succinate semialdehyde => Succinate. Succinate semialdehyde + NADP+ + H2O <=> Succinate + NADPH + H+ (R00714, EC 1.2.1.16, 1.2.1.79). Catalysed by succinate-semialdehyde dehydrogenase / glutarate-semialdehyde dehydrogenase: NIES37_65930.
  Dopamine => 3,4-Dihydroxyphenylacetaldehyde. Dopamine + H2O + Oxygen <=> 3,4-Dihydroxyphenylacetaldehyde + Ammonia + Hydrogen peroxide (R04300, EC 1.4.3.21). Catalysed by primary-amine oxidase: tynA.
  3,4-Dihydroxyphenylethyleneglycol <=> 3,4-Dihydroxymandelaldehyde. 3,4-Dihydroxyphenylethyleneglycol + NAD+ <=> 3,4-Dihydroxymandelaldehyde + NADH + H+ (R04880, EC 1.1.1.1). Catalysed by S-(hydroxymethyl)glutathione dehydrogenase / alcohol dehydrogenase: NIES37_63620; acetaldehyde dehydrogenase / alcohol dehydrogenase: NIES37_48230; alcohol dehydrogenase, propanol-preferring: NIES37_29130.

This pathway is Tyrosine metabolism - Tolypothrix tenuis.
KEGG pathway ttq00350
Class: Metabolism > Amino acid metabolism
